Organism: Kovacikia minuta CCNUW1, genome GCF_020091585.1 (Cyanobacteriota); 2 of 4 orthologous groups of one pathway present.

- FhaC, Two-partner (type Vb) secretion system  protein, HlyB/FhaC/ShlB/HecB family (COG2831): K9N68_RS01235 (WP_224342739.1, 679 aa), K9N68_RS07085 (WP_224343745.1, 600 aa), K9N68_RS14115 (WP_224344910.1, 532 aa), K9N68_RS29170 (WP_254721758.1, 429 aa), K9N68_RS29285 (WP_224345722.1, 610 aa), K9N68_RS32160 (WP_224342212.1, 585 aa), K9N68_RS41995 (WP_254721757.1, 164 aa)
- TamB, Autotransporter translocation and assembly protein TamB (COG2911): K9N68_RS02810 (WP_224343010.1, 1603 aa)
Not found in this genome: Hia (COG5295), EstA (COG5571)

Pathway or system: Type V secretion system.
